EMBL GEMs Paracoccus seriniphilus DSM 14827: Glutamate metabolism
Organism: Paracoccus seriniphilus DSM 14827
5 reactions and 9 genes.
The model file names no subsystems; reactions are grouped by the subsystem or pathway that their identifiers have in BiGG, VMH, KEGG or MetaCyc, so a group may be only a fragment of its pathway.

1. Glutamine synthetase (GLNS), EC 6.3.1.2
   ATP + L-Glutamate + Ammonium -> ADP + L-Glutamine + H+ + Phosphate  (cytosol)
   Genes: WP_089343281.1 or WP_089343417.1 or WP_089346033.1

2. Glutaminase (GLUN), EC 6.3.5.5
   L-Glutamine + H2O -> L-Glutamate + Ammonium  (cytosol)
   Genes: WP_089343047.1

3. Glutamate dehydrogenase  NAD (GLUDxi), EC 1.4.1.4
   L-Glutamate + H2O + NAD+ -> 2-Oxoglutarate + H+ + NADH + Ammonium  (cytosol)
   Genes: WP_089343761.1

4. Glutamate dehydrogenase (NADP) (GLUDy), EC 1.4.1.4
   L-Glutamate + H2O + NADP+ <-> 2-Oxoglutarate + H+ + NADPH + Ammonium  (cytosol)
   Genes: WP_089343761.1 or WP_089345527.1

5. Glutamate synthase (NADPH) (GLUSy), EC 1.4.1.13
   2-Oxoglutarate + L-Glutamine + H+ + NADPH -> 2 L-Glutamate + NADP+  (cytosol)
   Genes: (WP_089342533.1 and WP_089342535.1) or (WP_089342533.1 and WP_089344407.1)

Genes: WP_089343281.1, WP_089343417.1, WP_089346033.1, WP_089343761.1, WP_089345527.1, WP_089343047.1, WP_089342533.1, WP_089342535.1, WP_089344407.1